7,8-dihydroneopterin triphosphate biosynthesis in Streptomyces boncukensis

Class: Cofactor biosynthesis. Proteins placed by automatic annotation (unreviewed entries).

Sub-pathway: 7,8-dihydroneopterin triphosphate from GTP
Step 1 of 1: GTP cyclohydrolase I (EC 3.5.4.16). Genes: folE (G5C65_09710, A0A6G4WVR2)
  GTP + H2O = 7,8-dihydroneopterin 3'-triphosphate + formate + H(+) [RHEA:17473]
